Organism: Physcomitrium patens
Source: MapMan bin assignment (PLAZA 5.0)

Genes assigned to this bin (5):
LOC112275455 LOC112279590 LOC112290251 LOC112290738 Pp3c3_3880

MapMan bin: Vesicle trafficking > endocytic trafficking > ESCRT-mediated sorting > ESCRT-III complex > component VPS2/CHMP2
Identifier: 22.4.1.3.3
Parent bin: Vesicle trafficking > endocytic trafficking > ESCRT-mediated sorting > ESCRT-III complex
